Pathway: Lysine biosynthesis - Thermus scotoductus
KEGG pathway tsc00300
Organism: Thermus scotoductus (Prokaryotes > Bacteria > Deinococcota > Thermus)
The steps and any description are KEGG's general ones. This genome's genes are matched to them by orthology.
Class: Metabolism > Amino acid metabolism

Lysine biosynthesis, mediated by LysW, 2-aminoadipate => lysine (module M00031, complete in this genome)
Step 1: L-2-Aminoadipate => LysW-gamma-L-alpha-aminoadipate. L-2-Aminoadipate + alpha-Aminoadipate carrier protein LysW + ATP <=> LysW-gamma-L-alpha-aminoadipate + ADP + Orthophosphate (R09775, EC 6.3.2.43). Catalysed by [lysine-biosynthesis-protein LysW]---L-2-aminoadipate ligase: lysX (TSC_c01920).
Step 2: LysW-gamma-L-alpha-aminoadipate => LysW-gamma-L-alpha-aminoadipyl 6-phosphate. LysW-gamma-L-alpha-aminoadipate + ATP <=> LysW-gamma-L-alpha-aminoadipyl 6-phosphate + ADP (R09776, EC 2.7.2.17). Catalysed by [amino group carrier protein]-L-2-aminoadipate/L-glutamate 6-kinase: argB2 (TSC_c01940).
Step 3: LysW-gamma-L-alpha-aminoadipyl 6-phosphate => LysW-gamma-L-alpha-aminoadipate 6-semialdehyde. LysW-gamma-L-alpha-aminoadipyl 6-phosphate + NADPH + H+ <=> LysW-gamma-L-alpha-aminoadipate 6-semialdehyde + NADP+ + Orthophosphate (R09777, EC 1.2.1.103). Catalysed by [amino group carrier protein]-6-phospho-L-2-aminoadipate/5-phospho-L-glutamate reductase: argC1 (TSC_c01930).
Step 4: LysW-gamma-L-alpha-aminoadipate 6-semialdehyde => LysW-gamma-L-lysine. LysW-gamma-L-alpha-aminoadipate 6-semialdehyde + L-Glutamate <=> LysW-gamma-L-lysine + 2-Oxoglutarate (R09778, EC 2.6.1.118). Catalysed by [amino-group carrier protein]-gamma-(L-lysyl/L-ornithyl)-L-glutamate aminotransferase: rocD (TSC_c03550).
Step 5: LysW-gamma-L-lysine => L-Lysine. LysW-gamma-L-lysine + H2O <=> L-Lysine + alpha-Aminoadipate carrier protein LysW (R09779, EC 3.5.1.130). Catalysed by [amino group carrier protein]-lysine/ornithine hydrolase: TSC_c03520.

Lysine biosynthesis, 2-oxoglutarate => 2-oxoadipate (module M00433, complete in this genome)
Step 1: 2-Oxoglutarate + Acetyl-CoA => (R)-2-Hydroxybutane-1,2,4-tricarboxylate. Acetyl-CoA + H2O + 2-Oxoglutarate <=> (R)-2-Hydroxybutane-1,2,4-tricarboxylate + CoA (R00271, EC 2.3.3.14). Catalysed by homocitrate synthase: lysS1 (TSC_c01850).
Step 2: (R)-2-Hydroxybutane-1,2,4-tricarboxylate <=> (Z)-But-1-ene-1,2,4-tricarboxylate. (R)-2-Hydroxybutane-1,2,4-tricarboxylate <=> (Z)-But-1-ene-1,2,4-tricarboxylate + H2O (R03444, EC 4.2.1.114). Catalysed by methanogen homoaconitase large subunit: hacA (TSC_c01880); methanogen homoaconitase small subunit: hacB (TSC_c01890).
Step 3: (Z)-But-1-ene-1,2,4-tricarboxylate <=> Homoisocitrate. Homoisocitrate <=> (Z)-But-1-ene-1,2,4-tricarboxylate + H2O (R04371, EC 4.2.1.114). Catalysed by methanogen homoaconitase large subunit: hacA; methanogen homoaconitase small subunit: hacB.
- Alternative to steps 2-3: (R)-2-Hydroxybutane-1,2,4-tricarboxylate <=> Homoisocitrate (R09720, EC 4.2.1.114). Catalysed by methanogen homoaconitase large subunit: hacA; methanogen homoaconitase small subunit: hacB.
Step 4: Homoisocitrate <=> 2-Oxoadipate. Homoisocitrate + NAD+ <=> 2-Oxoadipate + CO2 + NADH + H+ (R01934, EC 1.1.1.87). Catalysed by homoisocitrate dehydrogenase: icd2 (TSC_c20650).

Lysine biosynthesis, succinyl-DAP pathway, aspartate => lysine (module M00016, partly present)
Step 1: L-Aspartate => 4-Phospho-L-aspartate. ATP + L-Aspartate <=> ADP + 4-Phospho-L-aspartate (R00480, EC 2.7.2.4). Catalysed by aspartate kinase: lysC (TSC_c07050).
Step 2: 4-Phospho-L-aspartate => L-Aspartate 4-semialdehyde. L-Aspartate 4-semialdehyde + Orthophosphate + NADP+ <=> 4-Phospho-L-aspartate + NADPH + H+ (R02291, EC 1.2.1.11). Catalysed by aspartate-semialdehyde dehydrogenase: asd (TSC_c08140).
Step 3: L-Aspartate 4-semialdehyde => (2S,4S)-4-Hydroxy-2,3,4,5-tetrahydrodipicolinate. L-Aspartate 4-semialdehyde + Pyruvate <=> (2S,4S)-4-Hydroxy-2,3,4,5-tetrahydrodipicolinate + H2O (R10147, EC 4.3.3.7). Catalysed by 4-hydroxy-tetrahydrodipicolinate synthase: dapA2 (TSC_c10420).
Step 4: (2S,4S)-4-Hydroxy-2,3,4,5-tetrahydrodipicolinate => 2,3,4,5-Tetrahydrodipicolinate. Reaction R04198 or R04199. No gene is listed for this step.
Step 5: 2,3,4,5-Tetrahydrodipicolinate => N-Succinyl-2-L-amino-6-oxoheptanedioate. Reaction R04365. No gene is listed for this step.
Step 6: N-Succinyl-2-L-amino-6-oxoheptanedioate <=> N-Succinyl-LL-2,6-diaminoheptanedioate. N-Succinyl-LL-2,6-diaminoheptanedioate + 2-Oxoglutarate <=> N-Succinyl-2-L-amino-6-oxoheptanedioate + L-Glutamate (R04475, EC 2.6.1.17). Catalysed by N-succinyldiaminopimelate aminotransferase: TSC_c13500.
Step 7: N-Succinyl-LL-2,6-diaminoheptanedioate => LL-2,6-Diaminoheptanedioate. N-Succinyl-LL-2,6-diaminoheptanedioate + H2O <=> Succinate + LL-2,6-Diaminoheptanedioate (R02734, EC 3.5.1.18). Catalysed by succinyl-diaminopimelate desuccinylase: TSC_c10720.
Step 8: LL-2,6-Diaminoheptanedioate <=> meso-2,6-Diaminoheptanedioate. Reaction R02735. No gene is listed for this step.
Step 9: meso-2,6-Diaminoheptanedioate => L-Lysine. meso-2,6-Diaminoheptanedioate <=> L-Lysine + CO2 (R00451, EC 4.1.1.20). Catalysed by diaminopimelate decarboxylase: lysA (TSC_c10870).

Further reactions
- 2-Oxoadipate <=> L-2-Aminoadipate. L-2-Aminoadipate + 2-Oxoglutarate <=> 2-Oxoadipate + L-Glutamate (R01939, EC 2.6.1.39). Catalysed by 2-aminoadipate transaminase: TSC_c05810.
- meso-2,6-Diaminoheptanedioate => UDP-N-acetylmuramoyl-L-alanyl-gamma-D-glutamyl-meso-2,6-diaminopimelate. ATP + UDP-N-acetylmuramoyl-L-alanyl-D-glutamate + meso-2,6-Diaminoheptanedioate <=> ADP + Orthophosphate + UDP-N-acetylmuramoyl-L-alanyl-gamma-D-glutamyl-meso-2,6-diaminopimelate (R02788, EC 6.3.2.13). Catalysed by UDP-N-acetylmuramoyl-L-alanyl-D-glutamate--2,6-diaminopimelate ligase: TSC_c18700.
- UDP-N-acetylmuramoyl-L-alanyl-gamma-D-glutamyl-meso-2,6-diaminopimelate => UDP-N-acetylmuramoyl-L-alanyl-D-glutamyl-6-carboxy-L-lysyl-D-alanyl-D-alanine. ATP + UDP-N-acetylmuramoyl-L-alanyl-gamma-D-glutamyl-meso-2,6-diaminopimelate + D-Alanyl-D-alanine <=> ADP + Orthophosphate + UDP-N-acetylmuramoyl-L-alanyl-D-glutamyl-6-carboxy-L-lysyl-D-alanyl-D-alanine (R04617, EC 6.3.2.10). Catalysed by UDP-N-acetylmuramoyl-tripeptide--D-alanyl-D-alanine ligase: TSC_c14460.
- L-Homoserine <=> L-Aspartate 4-semialdehyde. L-Homoserine + NAD+ <=> L-Aspartate 4-semialdehyde + NADH + H+ (R01773, EC 1.1.1.3). Catalysed by homoserine dehydrogenase: TSC_c19560.
- L-Homoserine <=> L-Aspartate 4-semialdehyde. L-Homoserine + NADP+ <=> L-Aspartate 4-semialdehyde + NADPH + H+ (R01775, EC 1.1.1.3). Catalysed by homoserine dehydrogenase: TSC_c19560.

Other genes on the map
- lysW (TSC_c01910): lysine biosynthesis protein LysW [K05826]

Compounds on the reference map, across all species
Acetyl-CoA; 2-Oxoglutarate; L-Lysine; L-Aspartate; L-Homoserine; 2-Oxoadipate; L-Aspartate 4-semialdehyde; N6-(L-1,3-Dicarboxypropyl)-L-lysine; LL-2,6-Diaminoheptanedioate; meso-2,6-Diaminoheptanedioate; L-2-Aminoadipate; (R)-2-Hydroxybutane-1,2,4-tricarboxylate; 4-Phospho-L-aspartate; L-2-Amino-6-oxoheptanedioate; 2,3,4,5-Tetrahydrodipicolinate; (Z)-But-1-ene-1,2,4-tricarboxylate; L-2-Aminoadipate 6-semialdehyde; N6-Acetyl-LL-2,6-diaminoheptanedioate; N-Succinyl-LL-2,6-diaminoheptanedioate; N-Succinyl-2-L-amino-6-oxoheptanedioate; UDP-N-acetylmuramoyl-L-alanyl-gamma-D-glutamyl-meso-2,6-diaminopimelate; UDP-N-acetylmuramoyl-L-alanyl-D-glutamyl-6-carboxy-L-lysyl-D-alanyl-D-alanine; alpha-Aminoadipoyl-S-acyl enzyme; N-Acetyl-L-2-amino-6-oxopimelate; L-2-Aminoadipate adenylate; Homoisocitrate; L-Pyrrolysine; LysW-gamma-L-alpha-aminoadipate; LysW-gamma-L-alpha-aminoadipyl 6-phosphate; LysW-gamma-L-alpha-aminoadipate 6-semialdehyde; LysW-gamma-L-lysine; (2S,4S)-4-Hydroxy-2,3,4,5-tetrahydrodipicolinate; (2R,3R)-3-Methylornithine; (2R,3R)-3-Methylornithinyl-N6-lysine; (2R,3R)-3-Methylglutamyl-5-semialdehyde-N6-lysine

Modules complete in this genome
- Lysine biosynthesis, mediated by LysW, 2-aminoadipate => lysine (M00031)
- Lysine biosynthesis, 2-oxoglutarate => 2-oxoadipate (M00433)

Related pathways
- Glycolysis / Gluconeogenesis; Citrate cycle (TCA cycle); Alanine, aspartate and glutamate metabolism; Glycine, serine and threonine metabolism; Lysine degradation; Peptidoglycan biosynthesis; Pyruvate metabolism
